Pathway: Biosynthesis of various plant secondary metabolites - Pseudomonas multiresinivorans
KEGG pathway pmui00999
Organism: Pseudomonas multiresinivorans (Prokaryotes > Bacteria > other Gammaproteobacteria > Pseudomonas)
Genes are placed on KEGG's reference pathway by orthology. The organism may not use every step.
Class: Metabolism > Biosynthesis of other secondary metabolites

Reactions:
L-Methionine => S-Adenosyl-L-methionine. Orthophosphate + Diphosphate + S-Adenosyl-L-methionine <=> ATP + L-Methionine + H2O (R00177, EC 2.5.1.6). Catalysed by S-adenosylmethionine synthetase: G4G71_05400.
cis-beta-D-Glucosyl-2-hydroxycinnamate => cis-2-Hydroxycinnamate. cis-beta-D-Glucosyl-2-hydroxycinnamate + H2O <=> cis-2-Hydroxycinnamate + D-Glucose (R04998, EC 3.2.1.21). Catalysed by beta-glucosidase: bglX (G4G71_23750).
3-Dehydroshikimate => 3,5-Dehydroshikimate. 3-Dehydroshikimate + NADP+ <=> 3,5-Dehydroshikimate + NADPH + H+ (R12885, EC 1.1.1.25). Catalysed by shikimate dehydrogenase: aroE (G4G71_02620).
